EMBL GEMs Varibaculum timonense Marseille P3369: Amino acids and related molecules
Organism: Varibaculum timonense Marseille P3369
11 reactions and 7 genes.
The model file names no subsystems; reactions are grouped by the subsystem or pathway that their identifiers have in BiGG, VMH, KEGG or MetaCyc, so a group may be only a fragment of its pathway.

reaction | equation | compartment | EC | gene rule | PMID
Tetrahydrodipicolinate acetyltransferase | Acetyl-CoA + H2O + 2,3,4,5-Tetrahydrodipicolinate -> CoA + N Acetyl L 2 amino 6 oxopimelate | cytosol | 2.3.1.-, 2.3.1.89 | - | -
Acetyl L L diaminopimelate aminotransferase | L-Glutamate + N Acetyl L 2 amino 6 oxopimelate -> 2-Oxoglutarate + N6 Acetyl LL 2 6 diaminopimelate | cytosol | - | WP_080914391.1 | -
N6 acetyl LL 2 6 diaminoheptanedioate amidohydrolase | H2O + N6 Acetyl LL 2 6 diaminopimelate <-> LL-2,6-Diaminoheptanedioate + Acetate | cytosol | - | WP_080913339.1 | -
D alanyl aminopeptidase | D-Alanyl-D-alanine + H2O -> 2 D-Alanine | extracellular space | 3.4.13.22 | WP_080913816.1 | -
Dihydroxy acid dehydratase  2 3 dihydroxy 3 methylpentanoate | (R)-2,3-Dihydroxy-3-methylpentanoate -> H2O + R 2 Oxo 3 methylpentanoate | cytosol | - | WP_080914397.1 | -
Isoleucine dehydrogenase | H2O + L-Isoleucine + NAD+ <-> H+ + NADH + Ammonium + R 2 Oxo 3 methylpentanoate | cytosol | 1.4.1.20, 1.4.1.9 | - | -
Gamma glutamyltransferase | Reduced glutathione + H2O <-> Cys-Gly + L-Glutamate | extracellular space | 3.4.19, 3.4.19.13 | WP_080914410.1 | -
Imidazolonepropionase | H2O + 4-Imidazolone-5-propanoate -> N-Formimidoyl-L-glutamate | cytosol | 3.5.2, 3.5.2.7 | WP_080913484.1 | -
O succinylhomoserine lyase  methanethiol | O-Succinyl-L-homoserine + Methanethiol -> H+ + L-Methionine + Succinate | cytosol | 4.2.99.9 | - | -
L methionine R oxide  H2O2 | Hydrogen peroxide + L-Methionine -> H2O + L methionine R oxide | cytosol | - | WP_080912226.1 | -
L methionine R oxide reductase  trdrd | Reduced thioredoxin + L methionine R oxide -> H2O + L-Methionine + Oxidized thioredoxin | cytosol | - | WP_080912226.1 | -

Genes: WP_080913339.1, WP_080914391.1, WP_080913816.1, WP_080914397.1, WP_080914410.1, WP_080913484.1, WP_080912226.1